Pathway: Peptidoglycan biosynthesis - Allorhizobium ampelinum
KEGG pathway avi00550
Organism: Allorhizobium ampelinum (Prokaryotes > Bacteria > Alphaproteobacteria > Allorhizobium)
Derived from the reference map by orthology, which does not show that the pathway is active here.
Class: Metabolism > Glycan biosynthesis and metabolism

[Reactions]
- UDP-N-acetyl-alpha-D-glucosamine => UDP-N-acetyl-3-(1-carboxyvinyl)-D-glucosamine. Phosphoenolpyruvate + UDP-N-acetyl-alpha-D-glucosamine <=> UDP-N-acetyl-3-(1-carboxyvinyl)-D-glucosamine + Orthophosphate (R00660, EC 2.5.1.7). Catalysed by UDP-N-acetylglucosamine 1-carboxyvinyltransferase: murA (Avi_0645).
- UDP-N-acetyl-3-(1-carboxyvinyl)-D-glucosamine => UDP-N-acetylmuramate. UDP-N-acetylmuramate + NAD+ <=> UDP-N-acetyl-3-(1-carboxyvinyl)-D-glucosamine + NADH + H+ (R03191, EC 1.3.1.98). Catalysed by UDP-N-acetylmuramate dehydrogenase: murB (Avi_2889).
- UDP-N-acetylmuramate => UDP-N-acetylmuramoyl-L-alanine. ATP + UDP-N-acetylmuramate + L-Alanine <=> ADP + Orthophosphate + UDP-N-acetylmuramoyl-L-alanine (R03193, EC 6.3.2.8). Catalysed by UDP-N-acetylmuramate--alanine ligase: murC (Avi_2890).
- UDP-N-acetylmuramoyl-L-alanine => UDP-N-acetylmuramoyl-L-alanyl-D-glutamate. ATP + UDP-N-acetylmuramoyl-L-alanine + D-Glutamate <=> ADP + Orthophosphate + UDP-N-acetylmuramoyl-L-alanyl-D-glutamate (R02783, EC 6.3.2.9). Catalysed by UDP-N-acetylmuramoylalanine--D-glutamate ligase: murD (Avi_2893).
- UDP-N-acetylmuramoyl-L-alanyl-gamma-D-glutamyl-L-lysine + D-Alanyl-D-alanine => UDPMurNAc(oyl-L-Ala-D-gamma-Glu-L-Lys-D-Ala-D-Ala). ATP + UDP-N-acetylmuramoyl-L-alanyl-gamma-D-glutamyl-L-lysine + D-Alanyl-D-alanine <=> ADP + Orthophosphate + UDPMurNAc(oyl-L-Ala-D-gamma-Glu-L-Lys-D-Ala-D-Ala) (R04573, EC 6.3.2.10). Catalysed by UDP-N-acetylmuramoyl-tripeptide--D-alanyl-D-alanine ligase: murF (Avi_2895).
- UDPMurNAc(oyl-L-Ala-D-gamma-Glu-L-Lys-D-Ala-D-Ala) + di-trans,poly-cis-Undecaprenyl phosphate => MurAc(oyl-L-Ala-D-gamma-Glu-L-Lys-D-Ala-D-Ala)-diphospho-undecaprenol. UDPMurNAc(oyl-L-Ala-D-gamma-Glu-L-Lys-D-Ala-D-Ala) + di-trans,poly-cis-Undecaprenyl phosphate <=> UMP + MurAc(oyl-L-Ala-D-gamma-Glu-L-Lys-D-Ala-D-Ala)-diphospho-undecaprenol (R05629, EC 2.7.8.13). Catalysed by phospho-N-acetylmuramoyl-pentapeptide-transferase: mraY (Avi_2894).
- MurAc(oyl-L-Ala-D-gamma-Glu-L-Lys-D-Ala-D-Ala)-diphospho-undecaprenol => Undecaprenyl-diphospho-N-acetylmuramoyl-(N-acetylglucosamine)-L-alanyl-gamma-D-glutamyl-L-lysyl-D-alanyl-D-alanine. MurAc(oyl-L-Ala-D-gamma-Glu-L-Lys-D-Ala-D-Ala)-diphospho-undecaprenol + UDP-N-acetyl-alpha-D-glucosamine <=> Undecaprenyl-diphospho-N-acetylmuramoyl-(N-acetylglucosamine)-L-alanyl-gamma-D-glutamyl-L-lysyl-D-alanyl-D-alanine + UDP (R05662, EC 2.4.1.227). Catalysed by UDP-N-acetylglucosamine--N-acetylmuramyl-(pentapeptide) pyrophosphoryl-undecaprenol N-acetylglucosamine transferase: murG (Avi_2891).
- UDP-N-acetylmuramoyl-L-alanyl-D-glutamate => UDP-N-acetylmuramoyl-L-alanyl-gamma-D-glutamyl-meso-2,6-diaminopimelate. ATP + UDP-N-acetylmuramoyl-L-alanyl-D-glutamate + meso-2,6-Diaminoheptanedioate <=> ADP + Orthophosphate + UDP-N-acetylmuramoyl-L-alanyl-gamma-D-glutamyl-meso-2,6-diaminopimelate (R02788, EC 6.3.2.13). Catalysed by UDP-N-acetylmuramoyl-L-alanyl-D-glutamate--2,6-diaminopimelate ligase: murE (Avi_2896).
- UDP-N-acetylmuramoyl-L-alanyl-gamma-D-glutamyl-meso-2,6-diaminopimelate + D-Alanyl-D-alanine => UDP-N-acetylmuramoyl-L-alanyl-D-glutamyl-6-carboxy-L-lysyl-D-alanyl-D-alanine. ATP + UDP-N-acetylmuramoyl-L-alanyl-gamma-D-glutamyl-meso-2,6-diaminopimelate + D-Alanyl-D-alanine <=> ADP + Orthophosphate + UDP-N-acetylmuramoyl-L-alanyl-D-glutamyl-6-carboxy-L-lysyl-D-alanyl-D-alanine (R04617, EC 6.3.2.10). Catalysed by UDP-N-acetylmuramoyl-tripeptide--D-alanyl-D-alanine ligase: murF.
- UDP-N-acetylmuramoyl-L-alanyl-D-glutamyl-6-carboxy-L-lysyl-D-alanyl-D-alanine + di-trans,poly-cis-Undecaprenyl phosphate => Undecaprenyl-diphospho-N-acetylmuramoyl-L-alanyl-D-glutamyl-meso-2,6-diaminopimeloyl-D-alanyl-D-alanine. UDP-N-acetylmuramoyl-L-alanyl-D-glutamyl-6-carboxy-L-lysyl-D-alanyl-D-alanine + di-trans,poly-cis-Undecaprenyl phosphate <=> UMP + Undecaprenyl-diphospho-N-acetylmuramoyl-L-alanyl-D-glutamyl-meso-2,6-diaminopimeloyl-D-alanyl-D-alanine (R05630, EC 2.7.8.13). Catalysed by phospho-N-acetylmuramoyl-pentapeptide-transferase: mraY.
- Undecaprenyl-diphospho-N-acetylmuramoyl-L-alanyl-D-glutamyl-meso-2,6-diaminopimeloyl-D-alanyl-D-alanine => Undecaprenyl-diphospho-N-acetylmuramoyl-(N-acetylglucosamine)-L-alanyl-D-glutamyl-meso-2,6-diaminopimeloyl-D-alanyl-D-alanine. Undecaprenyl-diphospho-N-acetylmuramoyl-L-alanyl-D-glutamyl-meso-2,6-diaminopimeloyl-D-alanyl-D-alanine + UDP-N-acetyl-alpha-D-glucosamine <=> Undecaprenyl-diphospho-N-acetylmuramoyl-(N-acetylglucosamine)-L-alanyl-D-glutamyl-meso-2,6-diaminopimeloyl-D-alanyl-D-alanine + UDP (R05032, EC 2.4.1.227). Catalysed by UDP-N-acetylglucosamine--N-acetylmuramyl-(pentapeptide) pyrophosphoryl-undecaprenol N-acetylglucosamine transferase: murG.
- UDP-N-acetyl-3-(1-carboxyvinyl)-D-glucosamine => UDP-N-acetylmuramate. UDP-N-acetylmuramate + NADP+ <=> UDP-N-acetyl-3-(1-carboxyvinyl)-D-glucosamine + NADPH + H+ (R03192, EC 1.3.1.98). Catalysed by UDP-N-acetylmuramate dehydrogenase: murB.
- D-Alanine <=> D-Alanyl-D-alanine. ATP + 2 D-Alanine <=> ADP + Orthophosphate + D-Alanyl-D-alanine (R01150, EC 6.3.2.4). Catalysed by D-alanine-D-alanine ligase: ddl (Avi_2887).
- trans,trans-Farnesyl diphosphate => di-trans,poly-cis-Undecaprenyl diphosphate. trans,trans-Farnesyl diphosphate + 8 Isopentenyl diphosphate <=> di-trans,poly-cis-Undecaprenyl diphosphate + 8 Diphosphate (R06447, EC 2.5.1.31). Catalysed by undecaprenyl diphosphate synthase: uppS (Avi_2520).
- di-trans,poly-cis-Undecaprenyl diphosphate => di-trans,poly-cis-Undecaprenyl phosphate. di-trans,poly-cis-Undecaprenyl diphosphate + H2O <=> di-trans,poly-cis-Undecaprenyl phosphate + Orthophosphate (R05627, EC 3.6.1.27). Catalysed by undecaprenyl-diphosphatase: Avi_1209, bacA (Avi_0342); undecaprenyl-diphosphatase: Avi_2570.

[Other genes on the map]
- mtgA (Avi_4339): monofunctional biosynthetic peptidoglycan transglycosylase [K03814; EC 2.4.99.28]
- Avi_1323: penicillin binding protein [K05366; EC 2.4.99.28, 3.4.16.4]
- mrcA (Avi_1797): penicillin-binding protein 1a [K05366; EC 2.4.99.28, 3.4.16.4]
- pbpC (Avi_0305): penicillin-binding protein [K05366; EC 2.4.99.28, 3.4.16.4]
- pbpC (Avi_3922): penicillin-binding protein [K05367; EC 2.4.99.28]
- pbpB2 (Avi_9532): penicillin-binding protein [K03587; EC 3.4.16.4]
- Avi_2897: penicillin binding protein 2 [K03587; EC 3.4.16.4]
- dacF (Avi_2154): D-alanyl-D-alanine carboxypeptidase 1 penicillin-binding protein [K07258; EC 3.4.16.4]
- Avi_1030: D-alanyl-D-alanine carboxypeptidase (penicillin binding protein) [K07258; EC 3.4.16.4]
